Organism: Steinernema glaseri. Proteins placed by automatic annotation (unreviewed entries).

Sub-pathway: 5-aminolevulinate from L-glutamyl-tRNA(Glu)
Step 1 of 2: glutamyl-tRNA reductase (EC 1.2.1.70). Genes: A0A1I8ADF9
  (S)-4-amino-5-oxopentanoate + tRNA(Glu) + NADP(+) = L-glutamyl-tRNA(Glu) + NADPH + H(+) [RHEA:12344]

Sub-pathway: coproporphyrinogen-III from 5-aminolevulinate
Step 1 of 4: porphobilinogen synthase (EC 4.2.1.24). Genes: A0A1I7Z0I6
  2 5-aminolevulinate = porphobilinogen + 2 H2O + H(+) [RHEA:24064]
Step 4 of 4: uroporphyrinogen decarboxylase (EC 4.1.1.37). Genes: A0A1I7ZAJ6
  uroporphyrinogen III + 4 H(+) = coproporphyrinogen III + 4 CO2 [RHEA:19865]

Not placed at a step:
Other members. Genes: A0A1I7YXC1, A0A1I8AMT2, A0A1I8ANZ0, A0A1I8AVG6

Pathway: protoporphyrin-IX biosynthesis (porphyrin-containing compound metabolism) in Steinernema glaseri.
